AGORA2 Noviherbaspirillum massiliense JC206: Nitrogen metabolism
Organism: Noviherbaspirillum massiliense JC206
3 reactions and 2 genes.
Reactions are grouped by the subsystem they have in other AGORA2 strains.

- NADH + 2 Nitric oxide + 2 O2 => H+ + NAD+ + 2 Nitrate in the cytoplasm. nitric oxide dioxygenase (EC 1.14.12.17), encoded by Noviherbaspirillum_massiliense_JC206.RAST.CDS.3198.
- NADPH + 2 Nitric oxide + 2 O2 => H+ + NADP+ + 2 Nitrate in the cytoplasm. nitric oxide dioxygenase (EC 1.14.12.17), encoded by Noviherbaspirillum_massiliense_JC206.RAST.CDS.3198.
- H2O + 2 H+ + (-)-Ureidoglycolate => CO2 + glyoxylate + 2 Ammonium in the cytoplasm. Ureidoglycolate hydrolase (EC 3.5.3.19), encoded by Noviherbaspirillum_massiliense_JC206.RAST.CDS.3858.

Genes: Noviherbaspirillum_massiliense_JC206.RAST.CDS.3198, Noviherbaspirillum_massiliense_JC206.RAST.CDS.3858